# Regulation of actin cytoskeleton - Molothrus ater (brown-headed cowbird)
KEGG pathway mate04810
Organism: Molothrus ater (brown-headed cowbird) (Eukaryotes > Animals > Birds > Passeriformes)
The steps and any description are KEGG's general ones. This genome's genes are matched to them by orthology.
Only part of this genome's gene assignments is listed here.
Class: Cellular Processes > Cell motility

Interactions and regulation (reference wiring, genes placed by orthology):
Key: -> activation, -| inhibition, => induced expression, =| repressed expression, --- binding, -+- dissociation, ..> indirect effect, -/- lost interaction, ... state change.
1-Acyl-sn-glycerol 3-phosphate -> LPAR1/LPAR4/LPAR5
LPAR1/LPAR4/LPAR5 -> GNA13
GNA13 -> ARHGEF12
ARHGEF12 -> RHOA
RHOA -> ROCK1/ROCK2
RHOA -| RAC1/RAC2
RAC1/RAC2 -> IQGAP1/IQGAP2; BAIAP2; PAK2/PAK3/PAK6
RAC1/RAC2 -| the complex of ABI2 + CYFIP1/CYFIP2
PAK2/PAK3/PAK6 phosphorylates ARHGEF6/ARHGEF7 and LIMK2
PAK2/PAK3/PAK6 -| MYLK/MYLK3/MYLK4 (phosphorylation)
ARHGEF6/ARHGEF7 -> GIT1; RAC1/RAC2
ARHGEF6/ARHGEF7 -| ARHGEF12
GIT1 -| 118693058 [PXN]
MYLK/MYLK3/MYLK4 phosphorylates MYL2/MYL9/MYL10
LIMK2 -| CFL2 (phosphorylation)
the complex of ABI2 + CYFIP1/CYFIP2 -| the complex of WASF1 + BRK1
the complex of WASF1 + BRK1 -> ACTR2 group (ACTR2, ACTR3, ACTR3B, ARPC1A, ARPC1B, ARPC2, ARPC4, ARPC5, ARPC5L)
BAIAP2 -> WASF2
WASF2 -> ACTR2 group
ROCK1/ROCK2 -> MYL2/MYL9/MYL10
ROCK1/ROCK2 phosphorylates SLC9A1, PIP5K1C group (PIP5K1C, PIP5K1B, PIP4K2B, PIP4K2C, PIP4K2A, PIKFYVE) and LIMK2
ROCK1/ROCK2 -| PPP1CB group (PPP1CB, PPP1CA, PPP1CC, PPP1R12A, PPP1R12B) (phosphorylation)
PIP5K1C group is linked to VCL and ACTN1 via 1-Phosphatidyl-D-myo-inositol 4,5-bisphosphate/1-Phosphatidyl-1D-myo-inositol 3,4-bisphosphate
SLC9A1 -> EZR/RDX/MSN
PPP1CB group -| MYL2/MYL9/MYL10 (dephosphorylation)
F2 -> F2R
F2R -> GNA13
INS -> INSRR group (INSRR, EGFR, FGFR2, FGFR3, FGFR4, PDGFRA, PDGFRB)
INSRR group -> SOS1/SOS2
SOS1/SOS2 -> KRAS group (KRAS, NRAS, RRAS2, MRAS)
KRAS group -> BRAF/RAF1/MOS; PIK3CA group (PIK3CA, PIK3CB, PIK3CD, PIK3R3, PIK3R2, PIK3R1); ARHGEF6
BRAF/RAF1/MOS phosphorylates MAP2K1/MAP2K2
MAP2K1/MAP2K2 phosphorylates MAPK1
MAPK1 -| ROCK1/ROCK2 (phosphorylation)
ARHGEF6 -> RAC1/RAC2
EGF group (EGF, FGF4, FGF3, FGF8, FGF7, FGF18, FGF22, FGF16, FGF10, FGF9, FGF6, FGF23, PDGFA, PDGFC, PDGFD) -> INSRR group
FN1 -> ITGA1 group (ITGA1, ITGA2, ITGA2B, ITGA3, ITGA4, ITGA6, ITGA8, ITGA9, ITGA10, ITGA11, ITGAV, ITGB1, ITGB2, ITGB3, ITGB4, ITGB5, ITGB6, ITGB8)
ITGA1 group -> SRC; the complex of CRKL/CRK + BCAR1 + PTK2
the complex of CRKL/CRK + BCAR1 + PTK2 -> DOCK1
DOCK1 -> RAC1/RAC2
Acetylcholine -> BDKRB2 group (BDKRB2, CHRM2, CHRM3, CHRM5)
BDKRB2 group -> GNG12
GNG12 -> FGD3; PAK2/PAK3/PAK6
FGD3 -> CDC42
CDC42 -> PAK2/PAK3/PAK6; IQGAP1/IQGAP2; DIAPH3; WASL
DIAPH3 -> BAIAP2
BAIAP2 -> ENAH
WASL -> ACTR2 group
C6 group (C6, C7, C8A, C8B, C8G, C9) -> AKT3/AKT1
CXCR4 -> GNA13
VAV3/VAV2/TIAM1 is linked to PIK3CA group via Phosphatidylinositol-3,4,5-trisphosphate
VAV3/VAV2/TIAM1 -> RAC1/RAC2
APC2/APC -> ARHGEF4/SPATA13
ARHGEF4/SPATA13 -> RAC1/RAC2
ACTB/ACTG1/118690620 [ACTB_G1] --- ACTR2 group
CYRIA/CYRIB/118695472 [CYRI] -| RAC1/RAC2
ACTB/ACTG1/118690620 [ACTB_G1] --- CFL2; PFN2/PFN1; TMSB4X/118692101 [TMSB4]
SSH3/SSH1/SSH2 dephosphorylates CFL2
MYH11/MYH10/MYH9 --- ACTB/ACTG1/118690620 [ACTB_G1]; MYL2/MYL9/MYL10
VCL is linked to PIP5K1C group via 1-Phosphatidyl-D-myo-inositol 4,5-bisphosphate/1-Phosphatidyl-1D-myo-inositol 3,4-bisphosphate

Genes:
PIP5K1C (118696863): 1-phosphatidylinositol-4-phosphate 5-kinase [K00889; EC 2.7.1.68]
PIP5K1B (118699478): 1-phosphatidylinositol-4-phosphate 5-kinase [K00889; EC 2.7.1.68]
MYLK (118688636): myosin-light-chain kinase [K00907; EC 2.7.11.18]
MYLK3 (118691121): myosin-light-chain kinase [K00907; EC 2.7.11.18]
MYLK4 (118694808): myosin-light-chain kinase [K00907; EC 2.7.11.18]
PIP4K2B (118696649): 1-phosphatidylinositol-5-phosphate 4-kinase [K00920; EC 2.7.1.149]
PIP4K2C (118697264): 1-phosphatidylinositol-5-phosphate 4-kinase [K00920; EC 2.7.1.149]
PIP4K2A (118701600): 1-phosphatidylinositol-5-phosphate 4-kinase [K00920; EC 2.7.1.149]
PIKFYVE (118688752): 1-phosphatidylinositol-3-phosphate 5-kinase [K00921; EC 2.7.1.150]
PIK3CA (118689933): phosphatidylinositol-4,5-bisphosphate 3-kinase catalytic subunit alpha/beta/delta [K00922; EC 2.7.1.153]
PIK3CB (118690343): phosphatidylinositol-4,5-bisphosphate 3-kinase catalytic subunit alpha/beta/delta [K00922; EC 2.7.1.153]
PIK3CD (118694961): phosphatidylinositol-4,5-bisphosphate 3-kinase catalytic subunit alpha/beta/delta [K00922; EC 2.7.1.153]
F2 (118687932): coagulation factor II (thrombin) [K01313; EC 3.4.21.5]
APC2 (118696872): adenomatosis polyposis coli protein [K02085]
APC (118699274): adenomatosis polyposis coli protein [K02085]
PIK3R3 (118689843): phosphoinositide-3-kinase regulatory subunit alpha/beta/delta [K02649]
PIK3R2 (118697111): phosphoinositide-3-kinase regulatory subunit alpha/beta/delta [K02649]
PIK3R1 (118699090): phosphoinositide-3-kinase regulatory subunit alpha/beta/delta [K02649]
SOS1 (118684914): son of sevenless [K03099]
SOS2 (118687248): son of sevenless [K03099]
F2R (118698967): coagulation factor II (thrombin) receptor [K03914]
BDKRB2 (118687715): bradykinin receptor B2 [K03916]
C6 (118699189): complement component 6 [K03995]
C7 (118699837): complement component 7 [K03996]
C8A (118689651): complement component 8 subunit alpha [K03997]
C8B (118689618): complement component 8 subunit beta [K03998]
C8G (118693559): complement component 8 subunit gamma [K03999]
C9 (118699533): complement component 9 [K04000]
CHRM2 (118698237): muscarinic acetylcholine receptor M2 [K04130]
CHRM3 (118685167): muscarinic acetylcholine receptor M3 [K04131]
CHRM5 (118687745): muscarinic acetylcholine receptor M5 [K04133]
CXCR4 (118689188): C-X-C chemokine receptor type 4 [K04189]
LPAR4 (118698717): lysophosphatidic acid receptor 4 [K04275]
LPAR1 (118699578): lysophosphatidic acid receptor 1 [K04289]
GNG12 (118689833): guanine nucleotide-binding protein G(I)/G(S)/G(O) subunit gamma-12 [K04347]
EGF (118686040): epidermal growth factor [K04357]
FGF4 (118686975): fibroblast growth factor [K04358]
FGF3 (118687552): fibroblast growth factor [K04358]
FGF8 (118688354): fibroblast growth factor [K04358]
FGF7 (118690821): fibroblast growth factor [K04358]
FGF18 (118692079): fibroblast growth factor [K04358]
FGF22 (118697164): fibroblast growth factor [K04358]
FGF16 (118698712): fibroblast growth factor [K04358]
FGF10 (118699758): fibroblast growth factor [K04358]
FGF9 (118699899): fibroblast growth factor [K04358]
FGF6 (118700518): fibroblast growth factor [K04358]
PDGFA (118692367): platelet-derived growth factor subunit A [K04359]
EGFR (118701605): epidermal growth factor receptor [K04361; EC 2.7.10.1]
PDGFRA (118686323): platelet-derived growth factor receptor alpha [K04363; EC 2.7.10.1]
BRAF (118700519): B-Raf proto-oncogene serine/threonine-protein kinase [K04365; EC 2.7.11.1]
RAF1 (118700318): RAF proto-oncogene serine/threonine-protein kinase [K04366; EC 2.7.11.1]
MOS (118683999): proto-oncogene serine/threonine-protein kinase mos [K04367; EC 2.7.11.1]
MAP2K1 (118690577): mitogen-activated protein kinase kinase 1 [K04368; EC 2.7.12.2]
MAP2K2 (118697011): mitogen-activated protein kinase kinase 2 [K04369; EC 2.7.12.2]
MAPK1 (118692997): mitogen-activated protein kinase 1/3 [K04371; EC 2.7.11.24]
RAC1 (118692773): Ras-related C3 botulinum toxin substrate 1 [K04392]
CDC42 (118695009): cell division control protein 42 [K04393]
PAK2 (118690065): p21-activated kinase 2 [K04410; EC 2.7.11.1]
CRKL (118692992): C-crk adapter molecule crk [K04438]
CRK (118694081): C-crk adapter molecule crk [K04438]
AKT3 (118685737): RAC serine/threonine-protein kinase [K04456; EC 2.7.11.1]
AKT1 (118687099): RAC serine/threonine-protein kinase [K04456; EC 2.7.11.1]
RHOA (118691546): Ras homolog gene family, member A [K04513]
ROCK1 (118700955): Rho-associated protein kinase 1 [K04514; EC 2.7.11.39]
INS (118687761): insulin [K04526]
GNA13 (118693832): guanine nucleotide-binding protein subunit alpha-13 [K04639]
INSRR (118696103): insulin receptor-related receptor [K05086; EC 2.7.10.1]
PDGFRB (118692145): platelet-derived growth factor receptor beta [K05089; EC 2.7.10.1]
FGFR2 (118688218): fibroblast growth factor receptor 2 [K05093; EC 2.7.10.1]
FGFR3 (118686128): fibroblast growth factor receptor 3 [K05094; EC 2.7.10.1]
FGFR4 (118692288): fibroblast growth factor receptor 4 [K05095; EC 2.7.10.1]
PDGFC (118686648): platelet derived growth factor C/D [K05450]
PDGFD (118692461): platelet derived growth factor C/D [K05450]
BAIAP2 (118693746): BAI1-associated protein 2 [K05627]
118690620: actin beta/gamma 1 [K05692]
ACTB (118692515): actin beta/gamma 1 [K05692]
ACTG1 (118693708): actin beta/gamma 1 [K05692]
ACTN1 (118686922): actinin alpha 1/4 [K05699]
VCL (118688042): vinculin [K05700]
SRC (118694559): tyrosine-protein kinase Src [K05704; EC 2.7.10.2]
FN1 (118688864): fibronectin 1 [K05717]
ITGB1 (118701708): integrin beta 1 [K05719]
FGD3 (118691605): FYVE, RhoGEF and PH domain containing 3 [K05722]
PTK2 (118684116): focal adhesion kinase 1 [K05725; EC 2.7.10.2]
BCAR1 (118691256): breast cancer anti-estrogen resistance 1 [K05726]
ARHGEF6 (118698578): Rho guanine nucleotide exchange factor 6 [K05729]
VAV3 (118689617): guanine nucleotide exchange factor VAV [K05730]
VAV2 (118693309): guanine nucleotide exchange factor VAV [K05730]
TIAM1 (118699937): T-lymphoma invasion and metastasis-inducing protein 1 [K05731]
PAK3 (118698522): p21-activated kinase 3 [K05733; EC 2.7.11.1]
PAK6 (118687213): p21-activated kinase 6 [K05735; EC 2.7.11.1]
GIT1 (118694258): G protein-coupled receptor kinase interactor 1 [K05737]
SLC9A1 (118695437): solute carrier family 9 (sodium/hydrogen exchanger), member 1 [K05742]
LIMK2 (118692890): LIM domain kinase 2 [K05744; EC 2.7.11.1]
DIAPH3 (118692910): diaphanous 3 [K05745]
ENAH (118684607): enabled [K05746]
WASF2 (118695521): WAS protein family, member 2 [K05748]
CYFIP1 (118686698): cytoplasmic FMR1 interacting protein [K05749]
CYFIP2 (118692326): cytoplasmic FMR1 interacting protein [K05749]
ABI2 (118688946): abl interactor 2 [K05751]
BRK1 (118691667): chromosome 3 open reading frame 10 [K05752]
WASF1 (118685071): WAS protein family, member 1 [K05753]
ARPC5 (118689702): actin related protein 2/3 complex, subunit 5 [K05754]
ARPC5L (118693384): actin related protein 2/3 complex, subunit 5 [K05754]
ARPC4 (118691701): actin related protein 2/3 complex, subunit 4 [K05755]
ARPC1A (118692583): actin related protein 2/3 complex, subunit 1A/1B [K05757]
ARPC1B (118692804): actin related protein 2/3 complex, subunit 1A/1B [K05757]
ARPC2 (118689012): actin related protein 2/3 complex, subunit 2 [K05758]
PFN2 (118689907): profilin [K05759]
PFN1 (118701462): profilin [K05759]
118693058: paxillin [K05760]
RDX (118699863): radixin [K05762]
MSN (118698705): moesin [K05763]
118692101: thymosin, beta 4 [K05764]
TMSB4X (118701737): thymosin, beta 4 [K05764]
CFL2 (118687228): cofilin [K05765]
SSH3 (118687014): protein phosphatase slingshot [K05766; EC 3.1.3.16, 3.1.3.48]
SSH1 (118693031): protein phosphatase slingshot [K05766; EC 3.1.3.16, 3.1.3.48]
SSH2 (118694080): protein phosphatase slingshot [K05766; EC 3.1.3.16, 3.1.3.48]
IQGAP2 (118699603): Ras GTPase-activating-like protein IQGAP2/3 [K05767]
ARHGEF4 (118689950): Rho guanine nucleotide exchange factor 4/29 [K05769]
SPATA13 (118699914): Rho guanine nucleotide exchange factor 4/29 [K05769]
PPP1CB (118684590): serine/threonine-protein phosphatase PP1 catalytic subunit [K06269; EC 3.1.3.16]
PPP1CA (118687754): serine/threonine-protein phosphatase PP1 catalytic subunit [K06269; EC 3.1.3.16]
PPP1CC (118693006): serine/threonine-protein phosphatase PP1 catalytic subunit [K06269; EC 3.1.3.16]
PPP1R12A (118697585): protein phosphatase 1 regulatory subunit 12A [K06270]
ITGB2 (118688830): integrin beta 2 [K06464]
ITGA2B (118696643): integrin alpha 2B [K06476]
ITGA1 (118699103): integrin alpha 1 [K06480]
ITGA2 (118699634): integrin alpha 2 [K06481]
ITGA3 (118696599): integrin alpha 3 [K06482]
ITGA4 (118688953): integrin alpha 4 [K06483]
ITGA6 (118689195): integrin alpha 6 [K06485]
ITGAV (118688785): integrin alpha V [K06487]
ITGB3 (118696547): integrin beta 3 [K06493]
ITGB4 (118693923): integrin beta 4 [K06525]
ITGA8 (118699647): integrin alpha 8 [K06584]
ITGA9 (118701505): integrin alpha 9 [K06585]
ITGA10 (118696074): integrin alpha 10 [K06586]
ITGA11 (118690956): integrin alpha 11 [K06587]
ITGB5 (118688933): integrin beta 5 [K06588]
ITGB6 (118689133): integrin beta 6 [K06589]
ITGB8 (118697824): integrin beta 8 [K06591]
ARHGEF12 (118700382): Rho guanine nucleotide exchange factor 12 [K07532]
KRAS (118700493): GTPase KRas [K07827]
NRAS (118696345): GTPase NRas [K07828]
RRAS2 (118687737): Ras-related protein R-Ras2 [K07830]
MRAS (118688770): Ras-related protein M-Ras [K07831]
RAC2 (118697840): Ras-related C3 botulinum toxin substrate 2 [K07860]
EZR (118685530): ezrin [K08007]
LPAR5 (118689510): lysophosphatidic acid receptor 5 [K08390]
MYL2 (118693029): myosin regulatory light chain 2 [K10351]
MYH11 (118692630): myosin heavy chain 9/10/11/14 [K10352]
MYH10 (118693627): myosin heavy chain 9/10/11/14 [K10352]
MYH9 (118697775): myosin heavy chain 9/10/11/14 [K10352]
PPP1R12B (118696224): protein phosphatase 1 regulatory subunit 12B [K12329]
MYL9 (118694744): myosin regulatory light chain 9 [K12755]
MYL10 (118694095): myosin regulatory light chain 10 [K12756]
DOCK1 (118688035): dedicator of cytokinesis protein 1 [K13708]
ARHGEF7 (118687216): Rho guanine nucleotide exchange factor 7 [K13710]
IQGAP1 (118690562): Ras GTPase-activating-like protein IQGAP1 [K16848]
ACTR2 (118684645): actin-related protein 2 [K17260]
ROCK2 (118685141): Rho-associated protein kinase 2 [K17388; EC 2.7.11.39]
ACTR3 (118688938): actin-related protein 3 [K18584]
ACTR3B (118701681): actin-related protein 3 [K18584]
FGF23 (118700531): fibroblast growth factor 23 [K22428]
WASL (118697919): neural Wiskott-Aldrich syndrome protein [K23612]
CYRIA (118684573): CYFIP-related Rac1 interactor [K27976]
118695472: CYFIP-related Rac1 interactor [K27976]
CYRIB (118699296): CYFIP-related Rac1 interactor [K27976]
